MapMan bin: Protein modification > phosphorylation > CMGC protein kinase superfamily > CDK protein kinase families > protein kinase (CDKD/CDK7)
Species: Petunia axillaris
Database: MapMan bin assignment (PLAZA 5.0)
Identifier: 18.4.3.1.4
Parent bin: Protein modification > phosphorylation > CMGC protein kinase superfamily > CDK protein kinase families

Genes assigned to this bin (1):
- Peaxi162Scf00074g02034
